Organism: Brachypodium distachyon
Source: PlantRegMap
Method: promoter scan with the factor's binding motif, no further support

Genes with the motif in their promoter (345):
Bradi3g16733, Bradi2g18723, Bradi4g14586, Bradi2g25060, Bradi1g68280, Bradi1g75536, Bradi2g49590, Bradi2g00670, Bradi1g58615, Bradi4g39130, Bradi2g46370, Bradi5g25450, Bradi2g06605, Bradi2g39657, Bradi2g33920, Bradi4g02985, Bradi1g50560, Bradi3g40103, Bradi1g66167, Bradi5g14960, Bradi1g38061, Bradi4g16843, Bradi3g30187, Bradi2g40410, Bradi3g47660,
Bradi3g46890, Bradi2g42450, Bradi2g28157, Bradi4g00707, Bradi1g58940, Bradi1g27442, Bradi4g38030, Bradi2g38520, Bradi3g26542, Bradi1g76990, Bradi3g48310, Bradi4g09727, Bradi2g39272, Bradi5g16485, Bradi2g37710, Bradi4g07952, Bradi2g10200, Bradi4g03920, Bradi1g72457, Bradi1g20050, Bradi2g57060, Bradi3g01360, Bradi2g36067, Bradi2g57800, Bradi4g12737,
Bradi1g31072, Bradi1g00410, Bradi1g49340, Bradi4g05973, Bradi1g25737, Bradi3g35956, Bradi2g49430, Bradi1g77047, Bradi1g44730, Bradi2g43742, Bradi5g09400, Bradi1g76707, Bradi1g08840, Bradi2g25560, Bradi3g03524, Bradi3g44420, Bradi1g08025, Bradi1g32525, Bradi5g13656, Bradi2g13200, Bradi4g14933, Bradi1g20005, Bradi5g01766, Bradi3g50740, Bradi1g29360,
Bradi4g04770, Bradi2g13800, Bradi1g09290, Bradi2g18080, Bradi4g37300, Bradi2g44010, Bradi3g22840, Bradi1g73662, Bradi1g52860, Bradi5g22435, Bradi3g48550, Bradi3g11507, Bradi5g21615, Bradi3g34860, Bradi2g19680, Bradi2g53478, Bradi3g07700, Bradi1g32945, Bradi4g27410, Bradi3g00946, Bradi1g58606, Bradi3g36510, Bradi2g33580, Bradi3g15260, Bradi5g15236,
Bradi1g65785, Bradi3g11250, Bradi1g30462, Bradi4g28695, Bradi1g28041, Bradi1g22126, Bradi2g06006, Bradi4g13794, Bradi4g33950, Bradi3g02252, Bradi3g14540, Bradi2g57010, Bradi3g14928, Bradi3g39810, Bradi4g20980, Bradi5g02312, Bradi2g32620, Bradi5g27691, Bradi3g05660, Bradi1g29427, Bradi1g24553, Bradi1g45120, Bradi2g50220, Bradi1g38200, Bradi3g22510,
Bradi1g21250, Bradi3g38003, Bradi2g46510, Bradi2g03120, Bradi1g19730, Bradi1g11817, Bradi4g40479, Bradi2g34367, Bradi2g12427, Bradi3g15720, Bradi1g08847, Bradi4g42785, Bradi1g25270, Bradi4g07760, Bradi3g19247, Bradi2g08856, Bradi5g02952, Bradi4g27152, Bradi1g00931, Bradi5g26825, Bradi2g04020, Bradi1g13986, Bradi4g09050, Bradi3g43452, Bradi1g45050,
Bradi3g47000, Bradi3g47777, Bradi3g26820, Bradi1g05206, Bradi3g56865, Bradi5g18290, Bradi3g44441, Bradi1g64610, Bradi1g29381, Bradi2g18888, Bradi1g32901, Bradi4g08607, Bradi4g45245, Bradi3g15200, Bradi3g38167, Bradi3g56750, Bradi5g27160, Bradi3g36437, Bradi5g17920, Bradi2g62434, Bradi3g45850, Bradi1g29658, Bradi2g03876, Bradi2g16820, Bradi4g00390,
Bradi1g67830, Bradi4g24350, Bradi5g09056, Bradi3g60156, Bradi5g14235, Bradi3g35690, Bradi3g39621, Bradi4g26366, Bradi1g58767, Bradi1g44096, Bradi1g58609, Bradi3g53530, Bradi4g44646, Bradi1g70240, Bradi2g08657, Bradi1g34961, Bradi1g28160, Bradi5g15845, Bradi4g39611, Bradi1g32437, Bradi4g07800, Bradi2g41950, Bradi4g01260, Bradi4g27886, Bradi3g16060,
Bradi2g17120, Bradi5g09380, Bradi1g75425, Bradi5g16680, Bradi2g47021, Bradi4g21961, Bradi1g55660, Bradi4g37040, Bradi3g22046, Bradi3g28003, Bradi2g39695, Bradi2g05890, Bradi3g45860, Bradi5g11810, Bradi5g01032, Bradi2g17371, Bradi2g07284, Bradi3g38682, Bradi5g05220, Bradi1g00219, Bradi1g00381, Bradi5g02832, Bradi3g52447, Bradi2g10630, Bradi1g77620,
Bradi1g09050, Bradi5g02330, Bradi5g13816, Bradi2g35440, Bradi4g21080, Bradi2g56160, Bradi3g56600, Bradi2g39247, Bradi2g33380, Bradi1g36536, Bradi1g43350, Bradi2g36390, Bradi1g04870, Bradi4g13310, Bradi3g48250, Bradi4g34100, Bradi1g18550, Bradi4g29580, Bradi3g02900, Bradi5g24180, Bradi4g42627, Bradi2g25285, Bradi4g09090, Bradi4g11232, Bradi5g11950,
Bradi4g00805, Bradi4g30745, Bradi1g66430, Bradi2g11882, Bradi3g13460, Bradi1g30377, Bradi3g22290, Bradi4g13582, Bradi5g10720, Bradi1g20910, Bradi4g28177, Bradi4g27530, Bradi2g41807, Bradi4g44027, Bradi1g23110, Bradi4g38227, Bradi3g45785, Bradi1g44415, Bradi1g78450, Bradi3g32420, Bradi5g07357, Bradi3g47652, Bradi2g45143, Bradi5g16882, Bradi2g03588,
Bradi5g25730, Bradi2g33991, Bradi3g34641, Bradi1g24593, Bradi3g18810, Bradi2g26435, Bradi5g15871, Bradi1g43780, Bradi3g04223, Bradi1g65216, Bradi2g19895, Bradi1g53190, Bradi1g15810, Bradi5g15602, Bradi2g20971, Bradi3g54273, Bradi2g62078, Bradi1g56700, Bradi3g01370, Bradi3g17101, Bradi1g02100, Bradi2g55490, Bradi1g37050, Bradi1g19840, Bradi4g16327,
Bradi3g38385, Bradi3g02630, Bradi4g23757, Bradi2g15900, Bradi3g33373, Bradi3g06665, Bradi1g77980, Bradi3g30410, Bradi1g47396, Bradi3g14510, Bradi1g63087, Bradi2g26240, Bradi4g45240, Bradi5g23580, Bradi4g33260, Bradi4g10985, Bradi4g24040, Bradi4g03041, Bradi1g10880, Bradi3g35400, Bradi2g48901, Bradi4g42350, Bradi1g73920, Bradi5g10380, Bradi4g12255,
Bradi1g13480, Bradi1g26166, Bradi5g00630, Bradi2g20970, Bradi2g37111, Bradi5g15605, Bradi3g46570, Bradi2g14190, Bradi1g08917, Bradi2g24280, Bradi3g53907, Bradi3g27081, Bradi3g60150, Bradi3g19170, Bradi1g28031, Bradi1g33801, Bradi5g13941, Bradi2g21860, Bradi1g48271, Bradi1g20805

Regulon: Bradi2g49620 targets
